Lipoic acid metabolism - Rhodoferax sediminis CHu59-6-5
KEGG pathway rhf00785
Organism: Rhodoferax sediminis CHu59-6-5 (Prokaryotes > Bacteria > Betaproteobacteria > Rhodoferax)
Projected from a reference pathway through KEGG orthologs, so not all of it need apply to this organism.
Class: Metabolism > Metabolism of cofactors and vitamins

## Pyruvate oxidation, pyruvate => acetyl-CoA (module M00307, complete in this genome)
1) Pyruvate + Thiamin diphosphate => 2-(alpha-Hydroxyethyl)thiamine diphosphate. Pyruvate + Thiamin diphosphate <=> 2-(alpha-Hydroxyethyl)thiamine diphosphate + CO2 (R00014, EC 1.2.4.1). Catalysed by pyruvate dehydrogenase E1 component subunit alpha: pdhA (EUB48_11595); pyruvate dehydrogenase E1 component subunit beta: EUB48_11600; pyruvate dehydrogenase E1 component: aceE (EUB48_01715), aceE (EUB48_11645).
2) 2-(alpha-Hydroxyethyl)thiamine diphosphate + Enzyme N6-(lipoyl)lysine <=> [Dihydrolipoyllysine-residue acetyltransferase] S-acetyldihydrolipoyllysine + Thiamin diphosphate (R03270, EC 1.2.4.1). Catalysed by pyruvate dehydrogenase E1 component subunit alpha: pdhA; pyruvate dehydrogenase E1 component subunit beta: EUB48_11600; pyruvate dehydrogenase E1 component: aceE.
3) [Dihydrolipoyllysine-residue acetyltransferase] S-acetyldihydrolipoyllysine => Acetyl-CoA + Enzyme N6-(dihydrolipoyl)lysine. Acetyl-CoA + Enzyme N6-(dihydrolipoyl)lysine <=> CoA + [Dihydrolipoyllysine-residue acetyltransferase] S-acetyldihydrolipoyllysine (R02569, EC 2.3.1.12). Catalysed by pyruvate dehydrogenase E2 component (dihydrolipoyllysine-residue acetyltransferase): EUB48_11605, aceF (EUB48_11640).
* Alternative to steps 1-3: Pyruvate => Acetyl-CoA. Pyruvate + CoA + NAD+ <=> Acetyl-CoA + CO2 + NADH + H+ (R00209, EC 1.2.1.104). Catalysed by pyruvate dehydrogenase E1 component subunit alpha: pdhA; pyruvate dehydrogenase E1 component subunit beta: EUB48_11600; pyruvate dehydrogenase E1 component: aceE; dihydrolipoyl dehydrogenase: lpdA (EUB48_11475), lpdA (EUB48_11530), lpdA (EUB48_11630); pyruvate dehydrogenase E2 component (dihydrolipoyllysine-residue acetyltransferase): EUB48_11605, aceF.
4) Enzyme N6-(dihydrolipoyl)lysine <=> Enzyme N6-(lipoyl)lysine. Enzyme N6-(dihydrolipoyl)lysine + NAD+ <=> Enzyme N6-(lipoyl)lysine + NADH + H+ (R07618, EC 1.8.1.4). Catalysed by dihydrolipoyl dehydrogenase: lpdA.

## Lipoic acid biosynthesis, plants and bacteria, octanoyl-ACP => dihydrolipoyl-E2/H (module M00881, complete in this genome)
1) Octanoyl-[acp] => [Lipoyl-carrier protein E2]-N6-octanoyl-L-lysine. Octanoyl-[acp] + Lipoyl-carrier protein E2 <=> [Lipoyl-carrier protein E2]-N6-octanoyl-L-lysine + Acyl-carrier protein (R12427, EC 2.3.1.181). Catalysed by lipoyl(octanoyl) transferase: lipB (EUB48_20100).
2) [Lipoyl-carrier protein E2]-N6-octanoyl-L-lysine => Enzyme N6-(dihydrolipoyl)lysine. [Lipoyl-carrier protein E2]-N6-octanoyl-L-lysine + [Fe-S] cluster scaffold protein carrying a [4Fe-4S]2+ cluster + 2 S-Adenosyl-L-methionine + 2 Reduced [2Fe-2S] ferredoxin + 8 H+ <=> Enzyme N6-(dihydrolipoyl)lysine + [Fe-S] cluster scaffold protein + 2 Hydrogen sulfide + 4 Fe2+ + 2 L-Methionine + 2 5'-Deoxyadenosine + 2 Oxidized [2Fe-2S] ferredoxin (R12423, EC 2.8.1.8). Catalysed by lipoyl synthase: lipA (EUB48_02110), lipA (EUB48_20105).
3) From the substrate of step 1: Octanoyl-[acp] => [Glycine cleavage system H]-N6-octanoyl-L-lysine. Octanoyl-[acp] + Glycine cleavage system H <=> [Glycine cleavage system H]-N6-octanoyl-L-lysine + Acyl-carrier protein (R12428, EC 2.3.1.181). Catalysed by lipoyl(octanoyl) transferase: lipB.
4) [Glycine cleavage system H]-N6-octanoyl-L-lysine => Dihydrolipoylprotein. [Glycine cleavage system H]-N6-octanoyl-L-lysine + [Fe-S] cluster scaffold protein carrying a [4Fe-4S]2+ cluster + 2 S-Adenosyl-L-methionine + 2 Reduced [2Fe-2S] ferredoxin + 8 H+ <=> Dihydrolipoylprotein + [Fe-S] cluster scaffold protein + 2 Hydrogen sulfide + 4 Fe2+ + 2 L-Methionine + 2 5'-Deoxyadenosine + 2 Oxidized [2Fe-2S] ferredoxin (R12424, EC 2.8.1.8). Catalysed by lipoyl synthase: lipA.

## Glycine cleavage system (module M00621, partly present)
1) Glycine + Lipoylprotein <=> [Protein]-S8-aminomethyldihydrolipoyllysine + CO2 (R03425, EC 1.4.4.2). Catalysed by glycine cleavage system P protein (glycine dehydrogenase): gcvP (EUB48_07180).
2) [Protein]-S8-aminomethyldihydrolipoyllysine + Tetrahydrofolate <=> Dihydrolipoylprotein + 5,10-Methylenetetrahydrofolate + Ammonia. Reaction R04125. No gene is listed for this step.
3) Dihydrolipoylprotein <=> Lipoylprotein. Dihydrolipoylprotein + NAD+ <=> Lipoylprotein + NADH + H+ (R03815, EC 1.8.1.4). Catalysed by dihydrolipoyl dehydrogenase: lpdA.
4) From the substrate of step 2: Glycine + Tetrahydrofolate => Ammonia + 5,10-Methylenetetrahydrofolate. Glycine + Tetrahydrofolate + NAD+ <=> 5,10-Methylenetetrahydrofolate + Ammonia + CO2 + NADH + H+ (R01221, EC 1.4.1.27). Catalysed by glycine cleavage system P protein (glycine dehydrogenase): gcvP; dihydrolipoyl dehydrogenase: lpdA; glycine cleavage system H protein: gcvH (EUB48_07185).

## Further reactions
* Links Enzyme N6-(dihydrolipoyl)lysine + 2-Methylpropanoyl-CoA and [Dihydrolipoyllysine-residue (2-methylpropanoyl)transferase] S-(2-methylpropanoyl)dihydrolipoyllysine. 2-Methylpropanoyl-CoA + Enzyme N6-(dihydrolipoyl)lysine <=> CoA + [Dihydrolipoyllysine-residue (2-methylpropanoyl)transferase] S-(2-methylpropanoyl)dihydrolipoyllysine (R02662, EC 2.3.1.168). Catalysed by 2-oxoisovalerate dehydrogenase E2 component (dihydrolipoyl transacylase): EUB48_11535.
* Links Enzyme N6-(dihydrolipoyl)lysine + (S)-2-Methylbutanoyl-CoA and [Dihydrolipoyllysine-residue (2-methylpropanoyl)transferase] S-(2-methylbutanoyl)dihydrolipoyllysine. (S)-2-Methylbutanoyl-CoA + Enzyme N6-(dihydrolipoyl)lysine <=> CoA + [Dihydrolipoyllysine-residue (2-methylpropanoyl)transferase] S-(2-methylbutanoyl)dihydrolipoyllysine (R03174, EC 2.3.1.168). Catalysed by 2-oxoisovalerate dehydrogenase E2 component (dihydrolipoyl transacylase): EUB48_11535.
* Links Enzyme N6-(dihydrolipoyl)lysine + 3-Methylbutanoyl-CoA and [Dihydrolipoyllysine-residue (2-methylpropanoyl)transferase] S-(3-methylbutanoyl)dihydrolipoyllysine. 3-Methylbutanoyl-CoA + Enzyme N6-(dihydrolipoyl)lysine <=> CoA + [Dihydrolipoyllysine-residue (2-methylpropanoyl)transferase] S-(3-methylbutanoyl)dihydrolipoyllysine (R04097, EC 2.3.1.168). Catalysed by 2-oxoisovalerate dehydrogenase E2 component (dihydrolipoyl transacylase): EUB48_11535.
* 2-Oxoglutarate + Thiamin diphosphate => 3-Carboxy-1-hydroxypropyl-ThPP. 2-Oxoglutarate + Thiamin diphosphate <=> 3-Carboxy-1-hydroxypropyl-ThPP + CO2 (R00621, EC 1.2.4.2). Catalysed by 2-oxoglutarate dehydrogenase E1 component: EUB48_11485.
* 3-Carboxy-1-hydroxypropyl-ThPP + Enzyme N6-(lipoyl)lysine <=> [Dihydrolipoyllysine-residue succinyltransferase] S-succinyldihydrolipoyllysine + Thiamin diphosphate (R03316, EC 1.2.4.2). Catalysed by 2-oxoglutarate dehydrogenase E1 component: EUB48_11485.
* Links Thiamin diphosphate + 3-Methyl-2-oxobutanoic acid and 2-Methyl-1-hydroxypropyl-ThPP. 3-Methyl-2-oxobutanoic acid + Thiamin diphosphate <=> 2-Methyl-1-hydroxypropyl-ThPP + CO2 (R07599, EC 1.2.4.4). Catalysed by 2-oxoisovalerate dehydrogenase E1 component subunit alpha: EUB48_11545; 2-oxoisovalerate dehydrogenase E1 component subunit beta: EUB48_11540.
* Links 2-Methyl-1-hydroxypropyl-ThPP + Enzyme N6-(lipoyl)lysine and Thiamin diphosphate + [Dihydrolipoyllysine-residue (2-methylpropanoyl)transferase] S-(2-methylpropanoyl)dihydrolipoyllysine. 2-Methyl-1-hydroxypropyl-ThPP + Enzyme N6-(lipoyl)lysine <=> [Dihydrolipoyllysine-residue (2-methylpropanoyl)transferase] S-(2-methylpropanoyl)dihydrolipoyllysine + Thiamin diphosphate (R07600, EC 1.2.4.4). Catalysed by 2-oxoisovalerate dehydrogenase E1 component subunit alpha: EUB48_11545; 2-oxoisovalerate dehydrogenase E1 component subunit beta: EUB48_11540.
* Links Thiamin diphosphate + 4-Methyl-2-oxopentanoate and 3-Methyl-1-hydroxybutyl-ThPP. 4-Methyl-2-oxopentanoate + Thiamin diphosphate <=> 3-Methyl-1-hydroxybutyl-ThPP + CO2 (R07601, EC 1.2.4.4). Catalysed by 2-oxoisovalerate dehydrogenase E1 component subunit alpha: EUB48_11545; 2-oxoisovalerate dehydrogenase E1 component subunit beta: EUB48_11540.
* Links 3-Methyl-1-hydroxybutyl-ThPP + Enzyme N6-(lipoyl)lysine and Thiamin diphosphate + [Dihydrolipoyllysine-residue (2-methylpropanoyl)transferase] S-(3-methylbutanoyl)dihydrolipoyllysine. 3-Methyl-1-hydroxybutyl-ThPP + Enzyme N6-(lipoyl)lysine <=> [Dihydrolipoyllysine-residue (2-methylpropanoyl)transferase] S-(3-methylbutanoyl)dihydrolipoyllysine + Thiamin diphosphate (R07602, EC 1.2.4.4). Catalysed by 2-oxoisovalerate dehydrogenase E1 component subunit alpha: EUB48_11545; 2-oxoisovalerate dehydrogenase E1 component subunit beta: EUB48_11540.
* Links Thiamin diphosphate + (S)-3-Methyl-2-oxopentanoic acid and 2-Methyl-1-hydroxybutyl-ThPP. (S)-3-Methyl-2-oxopentanoic acid + Thiamin diphosphate <=> 2-Methyl-1-hydroxybutyl-ThPP + CO2 (R07603, EC 1.2.4.4). Catalysed by 2-oxoisovalerate dehydrogenase E1 component subunit alpha: EUB48_11545; 2-oxoisovalerate dehydrogenase E1 component subunit beta: EUB48_11540.
* Links 2-Methyl-1-hydroxybutyl-ThPP + Enzyme N6-(lipoyl)lysine and Thiamin diphosphate + [Dihydrolipoyllysine-residue (2-methylpropanoyl)transferase] S-(2-methylbutanoyl)dihydrolipoyllysine. 2-Methyl-1-hydroxybutyl-ThPP + Enzyme N6-(lipoyl)lysine <=> [Dihydrolipoyllysine-residue (2-methylpropanoyl)transferase] S-(2-methylbutanoyl)dihydrolipoyllysine + Thiamin diphosphate (R07604, EC 1.2.4.4). Catalysed by 2-oxoisovalerate dehydrogenase E1 component subunit alpha: EUB48_11545; 2-oxoisovalerate dehydrogenase E1 component subunit beta: EUB48_11540.
* [Dihydrolipoyllysine-residue succinyltransferase] S-glutaryldihydrolipoyllysine => Enzyme N6-(dihydrolipoyl)lysine + Glutaryl-CoA. Glutaryl-CoA + Enzyme N6-(dihydrolipoyl)lysine <=> CoA + [Dihydrolipoyllysine-residue succinyltransferase] S-glutaryldihydrolipoyllysine (R02571, EC 2.3.1.61). Catalysed by 2-oxoglutarate dehydrogenase E2 component (dihydrolipoamide succinyltransferase): odhB (EUB48_11480).
* [Dihydrolipoyllysine-residue succinyltransferase] S-succinyldihydrolipoyllysine => Succinyl-CoA + Enzyme N6-(dihydrolipoyl)lysine. Succinyl-CoA + Enzyme N6-(dihydrolipoyl)lysine <=> CoA + [Dihydrolipoyllysine-residue succinyltransferase] S-succinyldihydrolipoyllysine (R02570, EC 2.3.1.61). Catalysed by 2-oxoglutarate dehydrogenase E2 component (dihydrolipoamide succinyltransferase): odhB.

## Modules complete in this genome
* Pyruvate oxidation, pyruvate => acetyl-CoA (M00307)
* Lipoic acid biosynthesis, plants and bacteria, octanoyl-ACP => dihydrolipoyl-E2/H (M00881)
